EMBL GEMs Streptomyces acidiscabies 84 104: Galactose metabolism
Organism: Streptomyces acidiscabies 84 104
4 reactions and 3 genes.
The model file names no subsystems; reactions are grouped by the subsystem or pathway that their identifiers have in BiGG, VMH, KEGG or MetaCyc, so a group may be only a fragment of its pathway.

1. Galactose 1 phosphate uridylyltransferase, EC 2.7.7.64
   Alpha-D-Galactose 1-phosphate + H+ + UTP ⇌ Diphosphate + UDPgalactose  (cytosol)
   Genes: galT

2. Raffinose galactohydrolase, EC 3.2.1.22
   H2O + Raffinose → D-Galactose + Sucrose  (cytosol)
   Genes: ACSCB5_RS01570

3. Beta-glucuronidase (tryptophanyl)
   H2O + Tryptophanyl-beta-D-glucuronide → D-Glucuronate + H+ + L-Tryptophan  (cytosol)
   Genes: uidA

4. Glucuronosyltransferase (tryptophanyl)
   L-Tryptophan + UDP-D-glucuronate ⇌ UDP + Tryptophanyl-beta-D-glucuronide  (cytosol)

Genes: galT, uidA, ACSCB5_RS01570